# TSEN15
Organism: Homo sapiens
Evidence: text mining, prediction, high-throughput screens or automatic expansion of pathway diagrams; not curated as such by hand
Identifier: Q8WW01
Protein name: tRNA-splicing endonuclease subunit Sen15

Text-mined or predicted regulation:
E2F4 (Transcription factor E2F4) regulates transcription of TSEN15 [HTRIdb, PAZAR, DoRothEA confidence D; PMID 17531812]
Transcription factors without a cited paper, each regulates transcription of TSEN15: ATF4 [HOCOMOCO, JASPAR, ReMap, DoRothEA confidence C]; CEBPA, CTCF, EGR1, ETS1, STAT1, TFAP2C [PAZAR, DoRothEA confidence D]; MYB [RegNetwork, TRED, DoRothEA confidence D]; SNAPC4 [ReMap, DoRothEA confidence D]